Phylloquinone biosynthesis in Atlanticothrix silvestris CENA357

Class: Cofactor biosynthesis. Proteins placed by automatic annotation (unreviewed entries).

Member: o-succinylbenzoate synthase (EC 4.2.1.113). Genes: menC (I8751_04130, A0A8J7KZK6)
  (1R,6R)-6-hydroxy-2-succinyl-cyclohexa-2,4-diene-1-carboxylate = 2-succinylbenzoate + H2O [RHEA:10196]
Member: 2-succinyl-5-enolpyruvyl-6-hydroxy-3-cyclohexene-1-carboxylic-acid synthase (EC 2.2.1.9). Genes: menD (I8751_16960, A0A8J7HIZ7)
  isochorismate + 2-oxoglutarate + H(+) = 5-enolpyruvoyl-6-hydroxy-2-succinyl-cyclohex-3-ene-1-carboxylate + CO2 [RHEA:25593]
Member: 2-succinyl-6-hydroxy-2,4-cyclohexadiene-1-carboxylate synthase (EC 4.2.99.20). Genes: menH (I8751_09220, A0A8J7HBL1)
  5-enolpyruvoyl-6-hydroxy-2-succinyl-cyclohex-3-ene-1-carboxylate = (1R,6R)-6-hydroxy-2-succinyl-cyclohexa-2,4-diene-1-carboxylate + pyruvate [RHEA:25597]
Member: 1,4-dihydroxy-2-naphthoyl-CoA hydrolase (EC 3.1.2.28). Genes: I8751_04120 (A0A8J7KYS4)
  1,4-dihydroxy-2-naphthoyl-CoA + H2O = 1,4-dihydroxy-2-naphthoate + CoA + H(+) [RHEA:26309]
Member: 1,4-dihydroxy-2-naphthoyl-CoA synthase (EC 4.1.3.36). Genes: menB (I8751_28585, A0A8J7HNK8)
  2-succinylbenzoyl-CoA + H(+) = 1,4-dihydroxy-2-naphthoyl-CoA + H2O [RHEA:26562]
Member: demethylphylloquinol methyltransferase (EC 2.1.1.329). Genes: ubiE (I8751_01215, A0A8J7HEI3)
  demethylphylloquinol + S-adenosyl-L-methionine = phylloquinol + S-adenosyl-L-homocysteine + H(+) [RHEA:40551]
Member: 2-carboxy-1,4-naphthoquinone phytyltransferase (EC 2.5.1.130). Genes: menA (I8751_04135, A0A8J7H7K8)
  2-carboxy-1,4-naphthoquinone + phytyl diphosphate + H(+) = demethylphylloquinone + CO2 + diphosphate [RHEA:47740]
